UDP-alpha-D-glucuronate biosynthesis in Marinobacter algicola DG893

Class: Nucleotide-sugar biosynthesis. Proteins placed by automatic annotation (unreviewed entries).

Sub-pathway: UDP-alpha-D-glucuronate from UDP-alpha-D-glucose
Step 1 of 1: UDP-glucose 6-dehydrogenase (EC 1.1.1.22). Genes: MDG893_05789 (A6EWQ7)
  UDP-alpha-D-glucose + 2 NAD(+) + H2O = UDP-alpha-D-glucuronate + 2 NADH + 3 H(+) [RHEA:23596]
